A KEGG organism pathway
Organism: Neorickettsia findlayensis (Prokaryotes > Bacteria > Alphaproteobacteria > Neorickettsia)
The steps and any description are KEGG's general ones. This genome's genes are matched to them by orthology.

Genes
  dnaQ (GP480_01875): DNA polymerase III subunit epsilon [K02342; EC 2.7.7.7]
  dnaE (GP480_00620): DNA polymerase III subunit alpha [K02337; EC 2.7.7.7]
  dnaX (GP480_01970): DNA polymerase III subunit gamma/tau [K02343; EC 2.7.7.7]
  GP480_01515: hypothetical protein [K02341; EC 2.7.7.7]
  GP480_00635: DNA polymerase III subunit beta [K02338; EC 2.7.7.7]
  GP480_02255: replicative DNA helicase [K02314; EC 5.6.2.3]
  dnaG (GP480_03905): DNA primase [K02316; EC 2.7.7.101]
  ssb (GP480_03090): single-stranded DNA-binding protein [K03111]
  rnhA (GP480_02695): ribonuclease HI [K03469; EC 3.1.26.4]
  GP480_02855: ribonuclease HII [K03470; EC 3.1.26.4]
  ligA (GP480_02010): NAD-dependent DNA ligase LigA [K01972; EC 6.5.1.2]

This pathway is DNA replication - Neorickettsia findlayensis.
KEGG pathway nef03030
Class: Genetic Information Processing > Replication and repair
